S-Adenosyl-L-Methionine Cycle (SMP0502919)

Organism: Tatumella ptyseos ATCC 33301
Category: Metabolite Pathway / Metabolic
Propagated by homology from SMP0002092

Summary:
The S-adenosyl-L-methionine cycle starts with S-adenosyl-L-methionine reacting with (a demethylated methyl donor ) dimethylglycine resulting in the release of a hydrogen ion, a betain (a methylated methyl donor) and a S-adenosyl-L-homocysteine. The s-adenosyl-L-homocysteine reacts with a water molecule through a S-adenosylhomocysteine nucleosidase resulting in the release of a adenine and a ribosyl-L-homocysteine. This compound in turn reacts with a s-ribosylhomocysteine lyase resulting in the release of a l-homocysteine and a autoinducer 2. The L-homocysteine reacts with a N5-methyl-tetrahydropteroyl tri-L-glutamate through a methionine synthase resulting in the release of a tetrahydropteroyl tri-L-glutamate and a methione. The methionine in turn reacts with a water molecule and ATP molecule through a methionine adenosyltransferase resulting in the release of a diphosphate, a phosphate and a s-adenosyl-L-methionine.

Genes in the diagram:
mtnN, luxS, mmuM, ampE

Compounds and other labels in the diagram:
5-Methyltetrahydrofolic acid; Adenine; Adenosine triphosphate; autoinducer 2; Dimethylglycine; Homocysteine; Hydrogen Ion; L-Methionine; Phosphate; Pyrophosphate; S-Adenosylhomocysteine; S-Adenosylmethionine;  S-ribosyl-L-homocysteine; Tetrahydrofolic acid; Water